superpathway of proto- and siroheme biosynthesis

Organism: Zea mays Tzi8
Source: MaizeGDB_E2P2_Tzi8 E2P2 pathway table (computationally predicted pathway/genome database)

Identifier: PWYQT-62
Pathway class: Heme Biosynthesis
Sub-pathways: siroheme biosynthesis; tetrapyrrole biosynthesis I (from glutamate)
Evidence in the reference record: experimental
References: PMID 9006913, 17416636, 8982084, 8953249, 15545265

Summary (from the reference record of this pathway):
General background: Heme (protoheme, heme b) is an iron-containing prosthetic group found in many essential proteins including cytochromes and heme-containing globins. It is a porphyrin member of the cyclic tetrapyrroles and biosynthesized as protoheme. Siroheme is an iron-containing isobacteriochlorin, and constitutes a modified tetrapyrrole similar in structure to both heme and chlorophyll. 

About the pathway: Siroheme biosynthesis starts by the same route as other tetrapyrroles, i.e. L-glutamate and branches out on the intermediate uroporphyrinogen-III. Methylation of uroporphyrinogen-III directs it toward siroheme biosynthesis, a heme-like prosthetic group that is found in only two but indispensable plant enzymes, sulfite and nitrite reductases [PMID 9006913]. On the other side decarboxylation of uroporphyrinogen-III results in heme b biosynthesis I (aerobic) [PMID 17416636].

A second branch point at protoporphyrin IX leads to heme biosynthesis. Two enzymes at that branchpoint, i.e. ferrochelatase [PMID 17416636] and Mg-chelatase decide whether protoporphyrin IX is channeled towards Mg-containing chlorophyllides or Fe-containing hemes.

Two more enzymes involved in the heme biosynthesis have been characterized in Arabidopsis thaliana so far. Coproporphyrinogen III oxidase, which forms protoporphyrinogen IX by oxidative decarboxylation and protoporphyrinogen oxidase generating protoporphyrin IX the aforementioned branchpoint compound of the pathway [PMID 8982084].

For siroheme synthesis, methylation occurs at positions 2 and 7, forming dihydrosirohydrochlorin (also known as precorrin-2) [PMID 8953249] [PMID 9006913].

The second step of the three step pathway to siroheme, the oxidation of precorrin-2 to sirohydrochlorin is catalyzed by precorrin-2 dehydrogenase, an enzyme that has not yet been characterized in plants. The final step, the chalation of ferrous iron to sirohydrochlorin forming siroheme is catalyzed by sirohydrochlorin ferrochelatase possessing an integral Fe-S center which has been discussed as indication to the close association with the metabolism of sulfur and iron [PMID 15545265].

Steps:
[tetrapyrrole biosynthesis I (from glutamate)]
1. a tRNAglu + L-glutamate + ATP => an L-glutamyl-[tRNAGlu] + diphosphate + AMP (EC 6.1.1.17; GLURS-RXN)
   enzyme: glutamate--tRNA ligase, encoded by Zm00042ab003940, Zm00042ab159720, Zm00042ab217520, Zm00042ab239920, Zm00042ab266910, Zm00042ab419960, Zm00042ab419970, Zm00042ab420000, Zm00042ab420050, Zm00042ab420080, Zm00042ab420090, Zm00042ab421290, Zm00042ab468390, Zm00042ab468420
2. an L-glutamyl-[tRNAGlu] + NADPH + H+ => (S)-4-amino-5-oxopentanoate + NADP+ + a tRNAglu (EC 1.2.1.70; GLUTRNAREDUCT-RXN)
   enzyme: glutamyl-tRNA reductase, encoded by Zm00042ab045490, Zm00042ab230190, Zm00042ab452670
3. (S)-4-amino-5-oxopentanoate => 5-aminolevulinate (EC 5.4.3.8; GSAAMINOTRANS-RXN)
   enzyme: glutamate-1-semialdehyde 2,1-aminomutase, encoded by Zm00042ab304770
4. 2 5-aminolevulinate => H+ + 2 H2O + porphobilinogen (EC 4.2.1.24; PORPHOBILSYNTH-RXN)
   enzyme: porphobilinogen synthase, encoded by Zm00042ab236720
5. 4 porphobilinogen + H2O => preuroporphyrinogen + 4 ammonium (EC 2.5.1.61; OHMETHYLBILANESYN-RXN)
   enzyme: hydroxymethylbilane synthase, encoded by Zm00042ab216250, Zm00042ab242860, Zm00042ab242880
6. preuroporphyrinogen => uroporphyrinogen-III + H2O (EC 4.2.1.75; UROGENIIISYN-RXN)
   enzyme: uroporphyrinogen-III synthase, encoded by Zm00042ab006940
[heme b biosynthesis I (aerobic)]
7. uroporphyrinogen-III + 4 H+ => coproporphyrinogen III + 4 CO2 (EC 4.1.1.37; UROGENDECARBOX-RXN)
   enzyme: uroporphyrinogen decarboxylase, encoded by Zm00042ab008120, Zm00042ab016780, Zm00042ab109510, Zm00042ab164820, Zm00042ab208940, Zm00042ab335340, Zm00042ab375190, Zm00042ab375210, Zm00042ab375220, Zm00042ab375240, Zm00042ab375270, Zm00042ab375280, Zm00042ab375290, Zm00042ab469790, Zm00042ab469810
8. coproporphyrinogen III + dioxygen + 2 H+ => protoporphyrinogen IX + 2 CO2 + 2 H2O (EC 1.3.3.3; RXN0-1461)
   enzyme: coproporphyrinogen oxidase, encoded by Zm00042ab072330, Zm00042ab451500
9. protoporphyrinogen IX + 3 dioxygen => protoporphyrin IX + 3 hydrogen peroxide (EC 1.3.3.4; PROTOPORGENOXI-RXN)
   enzyme: protoporphyrinogen oxidase, encoded by Zm00042ab080150, Zm00042ab132780, Zm00042ab347570
10. protoporphyrin IX + Fe2+ => protoheme + 2 H+ (EC 4.98.1.1; PROTOHEMEFERROCHELAT-RXN; location: periplasm (sensu Gram-negative Bacteria), cytosol)
   enzyme: protoporphyrin ferrochelatase, encoded by Zm00042ab099970, Zm00042ab239160, Zm00042ab254760
11. protoheme + (2E,6E)-farnesyl diphosphate + H2O => ferroheme o + diphosphate (EC 2.5.1.141; HEMEOSYN-RXN)
   enzyme: heme o synthase, encoded by Zm00042ab005970, Zm00042ab231110, Zm00042ab420780
[siroheme biosynthesis]
12. S-adenosyl-L-methionine + uroporphyrinogen-III => H+ + S-adenosyl-L-homocysteine + precorrin-1 (EC 2.1.1.107; UROPORIIIMETHYLTRANSA-RXN)
   no enzyme is linked to this step in the database
13. S-adenosyl-L-methionine + precorrin-1 => S-adenosyl-L-homocysteine + precorrin-2 (EC 2.1.1.107; RXN-8675)
   no enzyme is linked to this step in the database
14. precorrin-2 + NAD+ => 2 H+ + sirohydrochlorin + NADH (EC 1.3.1.76; DIMETHUROPORDEHYDROG-RXN)
   no enzyme is linked to this step in the database
15. sirohydrochlorin + Fe2+ => 2 H+ + siroheme (EC 4.99.1.4; SIROHEME-FERROCHELAT-RXN)
   enzyme: sirohydrochlorin ferrochelatase, encoded by Zm00042ab073650, Zm00042ab086240

Genes (51): Zm00042ab003940, Zm00042ab159720, Zm00042ab217520, Zm00042ab239920, Zm00042ab266910, Zm00042ab419960, Zm00042ab419970, Zm00042ab420000, Zm00042ab420050, Zm00042ab420080, Zm00042ab420090, Zm00042ab421290, Zm00042ab468390, Zm00042ab468420, Zm00042ab045490, Zm00042ab230190, Zm00042ab452670, Zm00042ab304770, Zm00042ab236720, Zm00042ab216250, Zm00042ab242860, Zm00042ab242880, Zm00042ab006940, Zm00042ab008120, Zm00042ab016780, Zm00042ab109510, Zm00042ab164820, Zm00042ab208940, Zm00042ab335340, Zm00042ab375190, Zm00042ab375210, Zm00042ab375220, Zm00042ab375240, Zm00042ab375270, Zm00042ab375280, Zm00042ab375290, Zm00042ab469790, Zm00042ab469810, Zm00042ab072330, Zm00042ab451500, Zm00042ab080150, Zm00042ab132780, Zm00042ab347570, Zm00042ab099970, Zm00042ab239160, Zm00042ab254760, Zm00042ab005970, Zm00042ab231110, Zm00042ab420780, Zm00042ab073650, Zm00042ab086240
